EMBL GEMs Mycobacterium kansasii ATCC 12478: Fatty Acid Metabolism
Organism: Mycobacterium kansasii ATCC 12478
11 reactions and 10 genes.
The model file names no subsystems; reactions are grouped by the subsystem or pathway that their identifiers have in BiGG, VMH, KEGG or MetaCyc, so a group may be only a fragment of its pathway.

1. Palmitoyl CoA desaturase  n C160CoA   n C161CoA, EC 1.14.19.1
   H+ + NADPH + O2 + Palmitoyl-CoA (n-C16:0CoA) → 2 H2O + Hexadecenoyl-CoA (n-C16:1CoA) + NADP+  (cytosol)
   Genes: MKAN_RS20535

2. Stearoyl CoA desaturase  n C180CoA   n C181CoA, EC 1.14.19.1
   H+ + NADPH + O2 + Stearoyl-CoA (n-C18:0CoA) → 2 H2O + NADP+ + Octadecenoyl-CoA (n-C18:1CoA)  (cytosol)
   Genes: MKAN_RS07670 or MKAN_RS10190

3. FAO10
   ATP + 9 CoA + 7 FAD + 8 H2O + 8 NAD+ + Octadecenoate (n-C18:1) → 9 Acetyl-CoA + AMP + 7 FADH2 + 8 H+ + 8 NADH + Diphosphate  (cytosol)
   Genes: MKAN_RS05990 and MKAN_RS09200 and MKAN_RS09205 and MKAN_RS17415

4. FAO11
   ATP + 8 CoA + 6 FAD + 7 H2O + Hexadecenoate (n-C16:1) + 7 NAD+ → 8 Acetyl-CoA + AMP + 6 FADH2 + 7 H+ + 7 NADH + Diphosphate  (cytosol)
   Genes: MKAN_RS05990 and MKAN_RS09200 and MKAN_RS09205 and MKAN_RS17415

5. Fatty acid oxidation (n-C16:0)
   ATP + 8 CoA + 7 FAD + 7 H2O + Hexadecanoate (n-C16:0) + 7 NAD+ → 8 Acetyl-CoA + AMP + 7 FADH2 + 7 H+ + 7 NADH + Diphosphate  (cytosol)
   Genes: MKAN_RS05990 and MKAN_RS09200 and MKAN_RS09205 and MKAN_RS17415

6. Fatty acid oxidation (octadecanoate)
   ATP + 9 CoA + 8 FAD + 8 H2O + 8 NAD+ + Octadecanoate (n-C18:0) → 9 Acetyl-CoA + AMP + 8 FADH2 + 8 H+ + 8 NADH + Diphosphate  (cytosol)
   Genes: MKAN_RS05990 and MKAN_RS09200 and MKAN_RS09205 and MKAN_RS17415

7. Fatty acid synthase  n C140, EC 2.3.1.85
   Dodecanoate (n-C12:0) + 3 H+ + Malonyl-CoA + 2 NADPH → CO2 + CoA + H2O + 2 NADP+ + Tetradecanoate (n-C14:0)  (cytosol)
   Genes: fabH

8. Fatty acid oxidation (tetradecanoate)
   ATP + 7 CoA + 6 FAD + 6 H2O + 6 NAD+ + Tetradecanoate (n-C14:0) → 7 Acetyl-CoA + AMP + 6 FADH2 + 6 H+ + 6 NADH + Diphosphate  (cytosol)
   Genes: MKAN_RS05990 and MKAN_RS09200 and MKAN_RS09205 and MKAN_RS17415

9. FAS200
   3 H+ + Malonyl-CoA + 2 NADPH + Octadecanoate (n-C18:0) → CO2 + CoA + H2O + 2 NADP+ + Arachidic acid  (cytosol)

10. Malonyl-CoA Decarboxylase cytoplasmic, EC 4.1.1.9
   H+ + Malonyl-CoA → Acetyl-CoA + CO2  (cytosol)
   Genes: MKAN_RS06830

11. PLCD
   H2O + Phosphatidyl 1D myo inositol → 1,2-Diacyl-sn-glycerol (dihexadecanoyl, n-C16:0) + H+ + 1D-myo-Inositol 1-phosphate  (cytosol)
   Genes: MKAN_RS04530